A KEGG organism pathway
Organism: Paralichthys olivaceus (Japanese flounder) (Eukaryotes > Animals > Fishes > other Teleostei)
Projected from a reference pathway through KEGG orthologs, so not all of it need apply to this organism.

[Genes]
* pole3 (109644822): DNA polymerase epsilon subunit 3 [K02326; EC 2.7.7.7]
* ruvbl1 (109629219): ruvB-like 1 [K04499; EC 5.6.2.4]
* uchl5 (109639193): ubiquitin carboxyl-terminal hydrolase isozyme L5 [K05610; EC 3.4.19.12]
* actb1 (109639577): actin, cytoplasmic 2 [K05692]
* actb2 (109644268): actin, cytoplasmic 1 [K05692]
* 109645626: actin, non-muscle 6.2 [K05692]
* 109628055: probable histone deacetylase 1-B [K06067; EC 3.5.1.98]
* hdac1 (109631851): probable histone deacetylase 1-B isoform X1 [K06067; EC 3.5.1.98]
* hdac2 (109632588): histone deacetylase 2 [K06067; EC 3.5.1.98]
* trrap (109626890): transformation/transcription domain-associated protein isoform X1 [K08874]
* yy1a (109628109): transcriptional repressor protein YY1-like [K09201]
* yy1b (109632389): transcriptional repressor protein YY1-like isoform X1 [K09201]
* rbb4l (109624983): histone-binding protein RBBP7 isoform X1 [K10752]
* rbbp4 (109631802): histone-binding protein RBBP4 [K10752]
* 109643464: histone-binding protein RBBP4 isoform X1 [K10752]
* 109623534: histone H2A-like [K11251]
* h2ax1 (109628429): histone H2A [K11251]
* h2ax (109628613): histone H2AX [K11251]
* macroh2a1 (109628764): core histone macro-H2A.1 isoform X1 [K11251]
* h2af1al (109630120): histone H2A-like [K11251]
* macroh2a2 (109636540): core histone macro-H2A.2 [K11251]
* 109637704: histone H2A.Z [K11251]
* h2az2a (109644877): histone H2A.V [K11251]
* 109645587: histone H2A-like [K11251]
* kat5 (109628391): histone acetyltransferase KAT5 [K11304; EC 2.3.1.48]
* ing3 (109644104): inhibitor of growth protein 3 [K11319]
* ep400 (109633785): E1A-binding protein p400 isoform X1 [K11320; EC 5.6.2.-]
* brd8b (109626278): bromodomain-containing protein 8-like [K11321]
* 109628745: bromodomain-containing protein 8-like isoform X1 [K11321]
* epc2 (109642019): enhancer of polycomb homolog 2 isoform X1 [K11322]
* epc1a (109642344): enhancer of polycomb homolog 1 isoform X1 [K11322]
* 109644808: enhancer of polycomb homolog 1-like [K11322]
* dmap1 (109625873): DNA methyltransferase 1-associated protein 1 [K11324]
* ruvbl2 (109628551): ruvB-like 2 isoform X1 [K11338; EC 5.6.2.3]
* morf4l1 (109623915): mortality factor 4-like protein 1 [K11339]
* morf4l1 (109637190): mortality factor 4-like protein 1 isoform X1 [K11339]
* actl6a (109625621): actin-like protein 6A [K11340]
* yeats4 (109632721): YEATS domain-containing protein 4 [K11341]
* meaf6 (109640500): chromatin modification-related protein MEAF6 isoform X1 [K11344]
* mbd2 (109623593): methyl-CpG-binding domain protein 2-like [K11590]
* mbd3b (109625693): methyl-CpG-binding domain protein 3-like isoform X1 [K11591]
* mbd3a (109645695): methyl-CpG-binding domain protein 3-like [K11591]
* chd3 (109641240): chromodomain-helicase-DNA-binding protein 3-like isoform X1 [K11642; EC 5.6.2.-]
* chd4b (109633222): chromodomain-helicase-DNA-binding protein 4-like [K11643; EC 5.6.2.-]
* 109641594: chromodomain-helicase-DNA-binding protein 4-like isoform X1 [K11643; EC 5.6.2.-]
* 109627596: transcription activator BRG1-like isoform X1 [K11647; EC 5.6.2.-]
* smarca2 (109642712): probable global transcription activator SNF2L2 [K11647; EC 5.6.2.-]
* smarca4a (109644080): transcription activator BRG1 isoform X1 [K11647; EC 5.6.2.-]
* 109625946: SWI/SNF-related matrix-associated actin-dependent regulator of chromatin subfamily B member 1-like isoform X1 [K11648]
* smarcb1a (109640283): SWI/SNF-related matrix-associated actin-dependent regulator of chromatin subfamily B member 1 [K11648]
* smarcc2 (109628966): SWI/SNF complex subunit SMARCC2 [K11649]
* smarcc1b (109631717): SWI/SNF complex subunit SMARCC1-like [K11649]
* smarcc1a (109643094): SWI/SNF complex subunit SMARCC1-like [K11649]
* smarcd3b (109629780): SWI/SNF-related matrix-associated actin-dependent regulator of chromatin subfamily D member 3 isoform X1 [K11650]
* smarcd1 (109635571): SWI/SNF-related matrix-associated actin-dependent regulator of chromatin subfamily D member 1 [K11650]
* smarcd2 (109644412): SWI/SNF-related matrix-associated actin-dependent regulator of chromatin subfamily D member 2-like isoform X1 [K11650]
* smarce1 (109627733): SWI/SNF-related matrix-associated actin-dependent regulator of chromatin subfamily E member 1 isoform X1 [K11651]
* 109640453: SWI/SNF-related matrix-associated actin-dependent regulator of chromatin subfamily E member 1-like isoform X1 [K11651]
* 109627887: AT-rich interactive domain-containing protein 1B-like [K11653]
* 109642890: AT-rich interactive domain-containing protein 1A-like [K11653]
* 109644708: AT-rich interactive domain-containing protein 1A-like [K11653]
* arid1ab (109645057): AT-rich interactive domain-containing protein 1A-like [K11653]
* arid1aa (109645649): AT-rich interactive domain-containing protein 1A-like isoform X1 [K11653]
* arid1b (109646288): AT-rich interactive domain-containing protein 1B-like isoform X1 [K11653]
* 109646348: AT-rich interactive domain-containing protein 1B-like [K11653]
* smarca5 (109638306): SWI/SNF-related matrix-associated actin-dependent regulator of chromatin subfamily A member 5 isoform X1 [K11654; EC 5.6.2.-]
* chrac1 (109631824): chromatin accessibility complex protein 1 [K11656]
* rsf1b.1 (109640892): remodeling and spacing factor 1-like isoform X1 [K11657]
* rsf1a (109641158): remodeling and spacing factor 1-like isoform X1 [K11657]
* baz1b (109634511): tyrosine-protein kinase BAZ1B isoform X1 [K11658]
* mta3 (109627072): metastasis-associated protein MTA3-like [K11660]
* mta1 (109636483): metastasis-associated protein MTA1 [K11660]
* mta2 (109647283): metastasis-associated protein MTA2 [K11660]
* srcap (109641708): helicase SRCAP [K11661; EC 5.6.2.-]
* 109647152: actin-related protein 6-like [K11662]
* znhit1 (109643398): zinc finger HIT domain-containing protein 1 [K11663]
* vps72a (109638769): vacuolar protein sorting-associated protein 72 homolog [K11664]
* ino80 (109643431): DNA helicase INO80 isoform X1 [K11665; EC 5.6.2.-]
* ino80b (109634853): INO80 complex subunit B isoform X1 [K11666]
* ino80c (109633126): INO80 complex subunit C [K11667]
* ino80da (109631298): INO80 complex subunit D isoform X1 [K11668]
* ino80e (109633321): INO80 complex subunit E isoform X1 [K11669]
* tfpt (109633053): TCF3 fusion partner [K11670]
* nfrkb (109628634): nuclear factor related to kappa-B-binding protein [K11671]
* actr5 (109630512): actin-related protein 5 [K11672]
* actr8 (109630471): actin-related protein 8 [K11673]
* mcrs1 (109628881): microspherule protein 1 [K11674]
* brd7 (109624722): bromodomain-containing protein 7 [K11723]
* bptf (109627548): nucleosome-remodeling factor subunit BPTF isoform X1 [K11728]
* 109629187: protein polybromo-1-like isoform X1 [K11757]
* pbrm1l (109638574): protein polybromo-1 isoform X1 [K11757]
* arid2 (109642411): AT-rich interactive domain-containing protein 2 [K11765]
* dpf2 (109627145): zinc finger protein ubi-d4 isoform X1 [K13196]
* dpf2 (109628788): zinc finger protein ubi-d4-like isoform X1 [K13196]
* baz2a (109635151): LOW QUALITY PROTEIN: bromodomain adjacent to zinc finger domain protein 2A [K15224]
* ss18l1 (109635233): calcium-responsive transactivator isoform X1 [K15623]
* ss18 (109644085): protein SSXT isoform X1 [K15623]
* brd9 (109633497): bromodomain-containing protein 9 isoform X1 [K22184]
* phf10 (109636907): PHD finger protein 10 [K22197]
* 109628167: zinc finger protein DPF3-like [K22198]
* dpf3 (109632494): zinc finger protein DPF3 isoform X1 [K22198]
* dpf1 (109634436): zinc finger protein neuro-d4 [K22198]
* gatad2ab (109625684): transcriptional repressor p66-alpha-like isoform X1 [K23194]
* gatad2b (109641008): transcriptional repressor p66-beta isoform X1 [K23194]
* 109645383: transcriptional repressor p66 alpha-like isoform X1 [K23194]
* phf6 (109625103): PHD finger protein 6 isoform X1 [K23310]
* zgc:92664 (109637591): chromatin complexes subunit BAP18 [K23406]
* bacc1 (109644851): chromatin complexes subunit BAP18-like [K23406]
* bcl7a (109626403): B-cell CLL/lymphoma 7 protein family member A [K25605]
* bcl7bb (109634455): B-cell CLL/lymphoma 7 protein family member B isoform X1 [K25605]
* bicra (109630265): glioma tumor suppressor candidate region gene 1 protein isoform X1 [K25612]
* bicral (109642237): GLTSCR1-like protein [K25613]
* cecr2 (109639910): cat eye syndrome critical region protein 2 [K25830]
* baz2ba (109625042): bromodomain adjacent to zinc finger domain protein 2B-like isoform X1 [K26167]
* 109631144: LOW QUALITY PROTEIN: bromodomain adjacent to zinc finger domain protein 2B-like [K26167]
* cdk2ap1 (109626565): cyclin-dependent kinase 2-associated protein 1 isoform X1 [K26454]

This pathway is ATP-dependent chromatin remodeling - Paralichthys olivaceus (Japanese flounder).
KEGG pathway pov03082
Class: Genetic Information Processing > Chromosome
